# EGFR tyrosine kinase inhibitor resistance - Lemur catta (Ring-tailed lemur)
KEGG pathway lcat01521
Organism: Lemur catta (Ring-tailed lemur) (Eukaryotes > Animals > Mammals > Primates)
Derived from the reference map by orthology, which does not show that the pathway is active here.
Class: Human Diseases > Drug resistance: antineoplastic

EGFR is a tyrosine kinase that participates in the regulation of cellular homeostasis. EGFR also serves as a stimulus for cancer growth. EGFR gene mutations and protein overexpression, both of which activate down- stream pathways, are associated with cancers, especially lung cancer. Several tyrosine kinase inhibitor (TKI) therapies against EGFR are currently administered and are initially effective in cancer patients who have EGFR mutations or aberrant activation of EGFR. However, the development of TKI resistance is common and results in the recurrence of tumors. Studies over the last decade have identified mechanisms that drive resistance to EGFR TKI treatment. Most outstanding mechanisms are: the secondary EGFR mutation (T790M), activation of alternative pathways (c-Met, HGF, AXL), aberrance of the downstream pathways (K-RAS mutations, loss of PTEN), impairment of the EGFR-TKIs-mediated apoptosis pathway (BCL2-like 11/BIM deletion polymorphism), histologic transformation, etc.

Interactions and regulation (reference wiring, genes placed by orthology)
- EGF activates EGFR, the complex of ERBB2 + EGFR and the complex of EGFR + ERBB3.
- The complex of ERBB2 + EGFR activates JAK1/JAK2, SRC, GAB1, PLCG1/PLCG2 and SHC1 group (SHC1, SHC2, SHC3, SHC4).
- SRC activates STAT3 by phosphorylation.
- JAK1/JAK2 activates STAT3 by phosphorylation.
- STAT3 binds STAT3.
- GAB1 activates PIK3CB group (PIK3CB, PIK3CA, PIK3CD, PIK3R2, PIK3R1, 123634187 [PIK3R1_2_3]).
- PIK3CB group activates Phosphatidylinositol-3,4,5-trisphosphate.
- Phosphatidylinositol-3,4,5-trisphosphate activates AKT2/AKT3/AKT1.
- AKT2/AKT3/AKT1 activates MTOR by phosphorylation.
- AKT2/AKT3/AKT1 inhibits BAD, GSK3B and FOXO3 by phosphorylation.
- FOXO3 induces expression of BCL2L11.
- MTOR activates RPS6KB1/RPS6KB2 by phosphorylation.
- MTOR inhibits EIF4EBP1 by phosphorylation.
- RPS6KB1/RPS6KB2 activates RPS6/123621504 [RP-S6e]/123637699 [RP-S6e].
- EIF4EBP1 inhibits EIF4E1B/EIF4E/EIF4E2.
- SHC1 group activates GRB2.
- GRB2 activates SOS1/SOS2.
- SOS1/SOS2 activates HRAS/KRAS/NRAS.
- HRAS/KRAS/NRAS activates BRAF/RAF1/ARAF.
- BRAF/RAF1/ARAF activates MAP2K1/MAP2K2 by phosphorylation.
- MAP2K1/MAP2K2 activates MAPK1/MAPK3 by phosphorylation.
- MAPK1/MAPK3 inhibits BCL2L11 by phosphorylation.
- BCL2L11 activates BAX.
- BCL2L11 inhibits BCL2L1 and BCL2.
- BCL2L1 inhibits BAX.
- BCL2 inhibits BAX.
- PLCG1/PLCG2 activates Diacylglycerol.
- Diacylglycerol activates PRKCA/PRKCB/PRKCG.
- PRKCA/PRKCB/PRKCG indirectly activates BRAF/RAF1/ARAF.
- EGFR activates JAK1/JAK2, SRC, GAB1, PLCG1/PLCG2 and SHC1 group.
- The complex of EGFR + ERBB3 activates JAK1/JAK2, SRC, GAB1, PLCG1/PLCG2 and SHC1 group.
- TGFA activates EGFR, the complex of ERBB2 + EGFR and the complex of EGFR + ERBB3.
- Gefitinib (JP19/USAN/INN) inhibits EGFR (this link is lost in the disease state).
- Erlotinib (INN) inhibits EGFR (this link is lost in the disease state).
- NRG1/NRG2 activates the complex of EGFR + ERBB3 and the complex of ERBB3 + ERBB2.
- The complex of ERBB3 + ERBB2 activates JAK1/JAK2, SRC, GAB1, PLCG1/PLCG2 and SHC1 group.
- PTEN inhibits Phosphatidylinositol-3,4,5-trisphosphate (this link is lost in the disease state).
- HGF activates the complex of MET + ERBB3 and MET.
- MET activates ERBB3 by phosphorylation.
- MET activates JAK1/JAK2, SRC, GAB1, PLCG1/PLCG2 and SHC1 group.
- The complex of MET + ERBB3 activates JAK1/JAK2, SRC, GAB1, PLCG1/PLCG2 and SHC1 group.
- IGF1 activates IGF1R.
- IGF1R activates JAK1/JAK2, SRC, GAB1, PLCG1/PLCG2 and SHC1 group.
- VEGFA activates KDR.
- KDR activates JAK1/JAK2, SRC, GAB1, PLCG1/PLCG2 and SHC1 group.
- PDGFA group (PDGFA, PDGFB, PDGFC, PDGFD) activates PDGFRA/PDGFRB.
- PDGFRA/PDGFRB activates JAK1/JAK2, SRC, GAB1, PLCG1/PLCG2 and SHC1 group.
- NF1 inhibits HRAS/KRAS/NRAS (this link is lost in the disease state).
- FGF2 activates FGFR2/FGFR3.
- FGFR2/FGFR3 activates JAK1/JAK2, SRC, GAB1, PLCG1/PLCG2 and SHC1 group.
- GAS6 activates AXL.
- AXL activates JAK1/JAK2, SRC, GAB1, PLCG1/PLCG2 and SHC1 group.
- IL6 activates IL6R.
- IL6R activates JAK1/JAK2, SRC, GAB1, PLCG1/PLCG2 and SHC1 group.

Genes
- PIK3CB (123629856): phosphatidylinositol 4,5-bisphosphate 3-kinase catalytic subunit beta isoform isoform X1 [K00922; EC 2.7.1.153]
- PIK3CA (123630278): phosphatidylinositol 4,5-bisphosphate 3-kinase catalytic subunit alpha isoform [K00922; EC 2.7.1.153]
- PIK3CD (123634506): phosphatidylinositol 4,5-bisphosphate 3-kinase catalytic subunit delta isoform [K00922; EC 2.7.1.153]
- PTEN (123650328): phosphatidylinositol 3,4,5-trisphosphate 3-phosphatase and dual-specificity protein phosphatase PTEN [K01110; EC 3.1.3.16, 3.1.3.48, 3.1.3.67]
- PLCG1 (123622735): 1-phosphatidylinositol 4,5-bisphosphate phosphodiesterase gamma-1 isoform X1 [K01116; EC 3.1.4.11]
- BAD (123641429): bcl2-associated agonist of cell death isoform X1 [K02158]
- BAX (123623846): apoptosis regulator BAX isoform X1 [K02159]
- BCL2 (123621883): apoptosis regulator Bcl-2 [K02161]
- 123634187: phosphatidylinositol 3-kinase regulatory subunit gamma [K02649]
- PIK3R2 (123639706): phosphatidylinositol 3-kinase regulatory subunit beta [K02649]
- PIK3R1 (123648578): phosphatidylinositol 3-kinase regulatory subunit alpha isoform X1 [K02649]
- PRKCA (123621118): protein kinase C alpha type isoform X1 [K02677; EC 2.7.11.13]
- HRAS (123642937): GTPase HRas isoform X1 [K02833]
- 123621504: small subunit ribosomal protein S6e [K02991]
- 123637699: small subunit ribosomal protein S6e [K02991]
- RPS6 (123645978): 40S ribosomal protein S6 [K02991]
- GSK3B (123630505): glycogen synthase kinase-3 beta isoform X1 [K03083; EC 2.7.11.26]
- SOS1 (123636823): son of sevenless homolog 1 isoform X1 [K03099]
- SOS2 (123649468): son of sevenless homolog 2 [K03099]
- EIF4E1B (123623478): eukaryotic translation initiation factor 4E type 1B [K03259]
- EIF4E (123627336): eukaryotic translation initiation factor 4E isoform X1 [K03259]
- EIF4E2 (123643836): eukaryotic translation initiation factor 4E type 2 isoform X1 [K03259]
- EGF (123627755): pro-epidermal growth factor isoform X1 [K04357]
- PDGFA (123632534): platelet-derived growth factor subunit A isoform X1 [K04359]
- EGFR (123647442): epidermal growth factor receptor isoform X1 [K04361; EC 2.7.10.1]
- PDGFRA (123624835): platelet-derived growth factor receptor alpha [K04363; EC 2.7.10.1]
- GRB2 (123650792): growth factor receptor-bound protein 2 [K04364]
- BRAF (123647642): serine/threonine-protein kinase B-raf isoform X1 [K04365; EC 2.7.11.1]
- RAF1 (123638125): RAF proto-oncogene serine/threonine-protein kinase isoform X1 [K04366; EC 2.7.11.1]
- MAP2K1 (123631625): dual specificity mitogen-activated protein kinase kinase 1 [K04368; EC 2.7.12.2]
- MAP2K2 (123633879): dual specificity mitogen-activated protein kinase kinase 2 [K04369; EC 2.7.12.2]
- MAPK1 (123626228): mitogen-activated protein kinase 1 [K04371; EC 2.7.11.24]
- MAPK3 (123632778): mitogen-activated protein kinase 3 isoform X1 [K04371; EC 2.7.11.24]
- JAK2 (123646669): tyrosine-protein kinase JAK2 [K04447; EC 2.7.10.2]
- AKT2 (123624322): RAC-beta serine/threonine-protein kinase isoform X1 [K04456; EC 2.7.11.1]
- AKT3 (123627566): RAC-gamma serine/threonine-protein kinase isoform X1 [K04456; EC 2.7.11.1]
- AKT1 (123643797): RAC-alpha serine/threonine-protein kinase [K04456; EC 2.7.11.1]
- BCL2L1 (123622846): bcl-2-like protein 1 [K04570]
- RPS6KB1 (123620401): ribosomal protein S6 kinase beta-1 isoform X1 [K04688; EC 2.7.11.1]
- RPS6KB2 (123642847): ribosomal protein S6 kinase beta-2 isoform X1 [K04688; EC 2.7.11.1]
- STAT3 (123620960): signal transducer and activator of transcription 3 isoform X1 [K04692]
- IL6R (123634024): interleukin-6 receptor subunit alpha isoform X1 [K05055]
- ERBB2 (123620839): receptor tyrosine-protein kinase erbB-2 isoform X1 [K05083; EC 2.7.10.1]
- ERBB3 (123639666): receptor tyrosine-protein kinase erbB-3 [K05084; EC 2.7.10.1]
- IGF1R (123645036): insulin-like growth factor 1 receptor isoform X1 [K05087; EC 2.7.10.1]
- PDGFRB (123638073): platelet-derived growth factor receptor beta isoform X1 [K05089; EC 2.7.10.1]
- FGFR2 (123650464): LOW QUALITY PROTEIN: fibroblast growth factor receptor 2 [K05093; EC 2.7.10.1]
- FGFR3 (123622909): fibroblast growth factor receptor 3 isoform X1 [K05094; EC 2.7.10.1]
- KDR (123624844): vascular endothelial growth factor receptor 2 isoform X1 [K05098; EC 2.7.10.1]
- MET (123646854): hepatocyte growth factor receptor isoform X1 [K05099; EC 2.7.10.1]
- AXL (123624081): tyrosine-protein kinase receptor UFO isoform X1 [K05115; EC 2.7.10.1]
- IL6 (123646908): interleukin-6 [K05405]
- VEGFA (123631928): vascular endothelial growth factor A [K05448]
- PDGFC (123638516): platelet-derived growth factor C [K05450]
- PDGFD (123641878): platelet-derived growth factor D [K05450]
- NRG1 (123626484): pro-neuregulin-1, membrane-bound isoform isoform X1 [K05455]
- NRG2 (123637849): pro-neuregulin-2, membrane-bound isoform isoform X1 [K05456]
- IGF1 (123639374): insulin-like growth factor I isoform X1 [K05459]
- HGF (123647201): hepatocyte growth factor isoform X1 [K05460]
- GAS6 (123648828): growth arrest-specific 6 [K05464]
- SRC (123622361): proto-oncogene tyrosine-protein kinase Src [K05704; EC 2.7.10.2]
- PLCG2 (123625473): 1-phosphatidylinositol 4,5-bisphosphate phosphodiesterase gamma-2 [K05859; EC 3.1.4.11]
- SHC1 (123634038): SHC-transforming protein 1 isoform X1 [K06279]
- MTOR (123634479): serine/threonine-protein kinase mTOR [K07203; EC 2.7.11.1]
- EIF4EBP1 (123626684): eukaryotic translation initiation factor 4E-binding protein 1 [K07205]
- KRAS (123639921): GTPase KRas [K07827]
- NRAS (123635081): GTPase NRas [K07828]
- NF1 (123620303): neurofibromin isoform X1 [K08052]
- TGFA (123637024): protransforming growth factor alpha isoform X1 [K08774]
- ARAF (123628637): serine/threonine-protein kinase A-Raf isoform X1 [K08845; EC 2.7.11.1]
- FOXO3 (123633137): forkhead box protein O3 [K09408]
- GAB1 (123638536): GRB2-associated-binding protein 1 isoform X1 [K09593]
- JAK1 (123635562): tyrosine-protein kinase JAK1 [K11217; EC 2.7.10.2]
- BCL2L11 (123637184): bcl-2-like protein 11 isoform X1 [K16341]
- PDGFB (123639237): platelet-derived growth factor subunit B isoform X1 [K17386]
- SHC2 (123632067): SHC-transforming protein 2 isoform X1 [K17447]
- SHC3 (123645857): SHC-transforming protein 3 [K17448]
- SHC4 (123622389): SHC-transforming protein 4 [K17449]
- FGF2 (123638827): LOW QUALITY PROTEIN: fibroblast growth factor 2 [K18497]
- PRKCB (123632490): protein kinase C beta type isoform X1 [K19662; EC 2.7.11.13]
- PRKCG (123624654): LOW QUALITY PROTEIN: protein kinase C gamma type [K19663; EC 2.7.11.13]
